Organism: Methanobrevibacter ruminantium M1, genome GCF_000024185.1 (Euryarchaeota); 1 of 11 orthologous groups of one pathway present.

- EccA, AAA family ATPase, includes type VII secretion system ATPase EccA (COG1223): MRU_RS09280 (WP_012956652.1, 375 aa)
Not found in this genome: EccB (COG6049), EccC (COG6062), EccE (COG6050), EspE (COG6052), EspF (COG6053), EspG (COG6054), EspH (COG6055), EspJ (COG6056), EspK (COG6057), EssA (COG6051)

Pathway or system: Type VII secretion system.
